Pathway: Folate biosynthesis - Hylobates moloch (silvery gibbon)
KEGG pathway hmh00790
Organism: Hylobates moloch (silvery gibbon) (Eukaryotes > Animals > Mammals > Primates)
Derived from the reference map by orthology, which does not show that the pathway is active here.
Class: Metabolism > Metabolism of cofactors and vitamins

Tetrahydrobiopterin biosynthesis, GTP => BH4 (module M00842, complete in this genome):
Step 1: GTP => Formamidopyrimidine nucleoside triphosphate. GTP + H2O <=> Formamidopyrimidine nucleoside triphosphate (R00428, EC 3.5.4.16). Catalysed by GTP cyclohydrolase IA: GCH1 (116485056).
Step 2: Formamidopyrimidine nucleoside triphosphate => 2,5-Diaminopyrimidine nucleoside triphosphate. Formamidopyrimidine nucleoside triphosphate + H2O <=> 2,5-Diaminopyrimidine nucleoside triphosphate + Formate (R05046, EC 3.5.4.16). Catalysed by GTP cyclohydrolase IA: GCH1.
Step 3: 2,5-Diaminopyrimidine nucleoside triphosphate <=> 2,5-Diamino-6-(5'-triphosphoryl-3',4'-trihydroxy-2'-oxopentyl)-amino-4-oxopyrimidine (R05048, EC 3.5.4.16). Catalysed by GTP cyclohydrolase IA: GCH1.
Step 4: 2,5-Diamino-6-(5'-triphosphoryl-3',4'-trihydroxy-2'-oxopentyl)-amino-4-oxopyrimidine => 7,8-Dihydroneopterin 3'-triphosphate. 7,8-Dihydroneopterin 3'-triphosphate + H2O <=> 2,5-Diamino-6-(5'-triphosphoryl-3',4'-trihydroxy-2'-oxopentyl)-amino-4-oxopyrimidine (R04639, EC 3.5.4.16). Catalysed by GTP cyclohydrolase IA: GCH1.
Step 5: 7,8-Dihydroneopterin 3'-triphosphate => 6-Pyruvoyltetrahydropterin. 7,8-Dihydroneopterin 3'-triphosphate <=> 6-Pyruvoyltetrahydropterin + Triphosphate (R04286, EC 4.2.3.12). Catalysed by 6-pyruvoyltetrahydropterin/6-carboxytetrahydropterin synthase: PTS (116476948).
Step 6: 6-Pyruvoyltetrahydropterin => Tetrahydrobiopterin. Tetrahydrobiopterin + 2 NADP+ <=> 6-Pyruvoyltetrahydropterin + 2 NADPH + 2 H+ (R08208, EC 1.1.1.153). Catalysed by sepiapterin reductase: SPR (116483377).

Molybdenum cofactor biosynthesis, GTP => molybdenum cofactor (module M00880, complete in this genome):
Step 1: GTP => (8S)-3',8-Cyclo-7,8-dihydroguanosine 5'-triphosphate. GTP + S-Adenosyl-L-methionine + Reduced acceptor <=> (8S)-3',8-Cyclo-7,8-dihydroguanosine 5'-triphosphate + 5'-Deoxyadenosine + L-Methionine + Acceptor (R09394, EC 4.1.99.22). Catalysed by GTP 3',8-cyclase / cyclic pyranopterin monophosphate synthase: MOCS1 (116459676).
Step 2: (8S)-3',8-Cyclo-7,8-dihydroguanosine 5'-triphosphate => Precursor Z. (8S)-3',8-Cyclo-7,8-dihydroguanosine 5'-triphosphate + H2O <=> Precursor Z + Diphosphate (R11372, EC 4.6.1.17). Catalysed by GTP 3',8-cyclase / cyclic pyranopterin monophosphate synthase: MOCS1.
Step 3: Precursor Z => Molybdopterin. Precursor Z + 2 Thiocarboxy-[sulfur-carrier protein] <=> Molybdopterin + 2 Sulfur-carrier protein (R09395, EC 2.8.1.12). Catalysed by molybdopterin synthase catalytic subunit: MOCS2 (116462273).
Step 4: Molybdopterin => Adenylated molybdopterin. ATP + Molybdopterin <=> Diphosphate + Adenylated molybdopterin (R09726, EC 2.7.7.75). Catalysed by gephyrin: GPHN (116484482).
Step 5: Adenylated molybdopterin => Molybdoenzyme molybdenum cofactor. Adenylated molybdopterin + Molybdate <=> Molybdoenzyme molybdenum cofactor + AMP + H2O (R09735, EC 2.10.1.1). Catalysed by gephyrin: GPHN.

Tetrahydrofolate biosynthesis, GTP => THF (module M00126, partly present):
Step 1: GTP => Formamidopyrimidine nucleoside triphosphate. Reaction R00428 (GCH1), as in step 1 of module M00842.
Step 2: Formamidopyrimidine nucleoside triphosphate => 2,5-Diaminopyrimidine nucleoside triphosphate. Reaction R05046 (GCH1), as in step 2 of module M00842.
Step 3: 2,5-Diaminopyrimidine nucleoside triphosphate => 2,5-Diamino-6-(5'-triphosphoryl-3',4'-trihydroxy-2'-oxopentyl)-amino-4-oxopyrimidine. Reaction R05048 (GCH1), as in step 3 of module M00842.
Step 4: 2,5-Diamino-6-(5'-triphosphoryl-3',4'-trihydroxy-2'-oxopentyl)-amino-4-oxopyrimidine => 7,8-Dihydroneopterin 3'-triphosphate. Reaction R04639 (GCH1), as in step 4 of module M00842.
Step 5: 7,8-Dihydroneopterin 3'-triphosphate => Dihydroneopterin phosphate. Reaction R04638. No gene is listed for this step.
Step 6: Dihydroneopterin phosphate => 7,8-Dihydroneopterin. Reaction R04621. No gene is listed for this step.
  Alternative to steps 5-6: 7,8-Dihydroneopterin 3'-triphosphate => 7,8-Dihydroneopterin. 7,8-Dihydroneopterin 3'-triphosphate + 3 H2O <=> 7,8-Dihydroneopterin + 3 Orthophosphate (R04620, EC 3.1.3.1). Catalysed by alkaline phosphatase: ALPI (116810072), ALPG (116810073), ALPL (116813037).
Step 7: 7,8-Dihydroneopterin => 6-(Hydroxymethyl)-7,8-dihydropterin. Reaction R03504. No gene is listed for this step.
Step 8: 6-(Hydroxymethyl)-7,8-dihydropterin => 6-Hydroxymethyl-7,8-dihydropterin diphosphate. Reaction R03503. No gene is listed for this step.
Step 9: From the product of step 7: 6-(Hydroxymethyl)-7,8-dihydropterin => Dihydropteroate. Reaction R03066. No gene is listed for this step.
Step 10: From the product of step 8: 6-Hydroxymethyl-7,8-dihydropterin diphosphate => Dihydropteroate. Reaction R03067. No gene is listed for this step.
Step 11: Dihydropteroate => Dihydrofolate. ATP + Dihydropteroate + L-Glutamate <=> ADP + Orthophosphate + Dihydrofolate (R02237, EC 6.3.2.17). Catalysed by folylpolyglutamate synthase: FPGS (116475694).
Step 12: Dihydrofolate <=> Tetrahydrofolate. Tetrahydrofolate + NAD+ <=> Dihydrofolate + NADH + H+ (R00936, EC 1.5.1.3). Catalysed by dihydrofolate reductase: DHFR2 (116467043). Alternatively: Tetrahydrofolate + NADP+ <=> Dihydrofolate + NADPH + H+ (R00939, EC 1.5.1.3). Catalysed by dihydrofolate reductase: DHFR2.

Further reactions:
  7,8-Dihydroneopterin 3'-triphosphate => 6-Carboxy-5,6,7,8-tetrahydropterin. 7,8-Dihydroneopterin 3'-triphosphate + H2O <=> 6-Carboxy-5,6,7,8-tetrahydropterin + Acetaldehyde + Triphosphate (R09959, EC 4.1.2.50). Catalysed by 6-pyruvoyltetrahydropterin/6-carboxytetrahydropterin synthase: PTS.
  Dihydrofolate <=> Folate. Dihydrofolate + NAD+ <=> Folate + NADH + H+ (R02235, EC 1.5.1.3). Catalysed by dihydrofolate reductase: DHFR2.
  Folate => Tetrahydrofolate. Tetrahydrofolate + 2 NAD+ <=> Folate + 2 NADH + 2 H+ (R00937, EC 1.5.1.3). Catalysed by dihydrofolate reductase: DHFR2.
  Tetrahydrofolate <=> THF-L-glutamate. ATP + Tetrahydrofolate + L-Glutamate <=> ADP + Orthophosphate + THF-L-glutamate (R00942, EC 6.3.2.17). Catalysed by folylpolyglutamate synthase: FPGS.
  Folate => Tetrahydrofolate. Tetrahydrofolate + 2 NADP+ <=> Folate + 2 NADPH + 2 H+ (R00940, EC 1.5.1.3). Catalysed by dihydrofolate reductase: DHFR2.
  Dihydrofolate <=> Folate. Dihydrofolate + NADP+ <=> Folate + NADPH + H+ (R02236, EC 1.5.1.3). Catalysed by dihydrofolate reductase: DHFR2.
  6-Pyruvoyltetrahydropterin => 6-Lactoyl-5,6,7,8-tetrahydropterin. 6-Lactoyl-5,6,7,8-tetrahydropterin + NADP+ <=> 6-Pyruvoyltetrahydropterin + NADPH + H+ (R04285, EC 1.1.1.184, 1.1.1.21). Catalysed by aldehyde reductase: AKR1B1 (116814377), AKR1B10 (116814378), 116814379, 116814380; carbonyl reductase 1: CBR1 (116481448).
  6-Lactoyl-5,6,7,8-tetrahydropterin => Tetrahydrobiopterin. Tetrahydrobiopterin + NADP+ <=> 6-Lactoyl-5,6,7,8-tetrahydropterin + NADPH + H+ (R01813, EC 1.1.1.153). Catalysed by sepiapterin reductase: SPR.
  Tetrahydrobiopterin => 4a-Hydroxytetrahydrobiopterin. L-Phenylalanine + Tetrahydrobiopterin + Oxygen <=> L-Tyrosine + 4a-Hydroxytetrahydrobiopterin (R07211, EC 1.14.16.1). Catalysed by phenylalanine-4-hydroxylase: PAH (116478033).
  4a-Hydroxytetrahydrobiopterin => Dihydrobiopterin. 4a-Hydroxytetrahydrobiopterin <=> Dihydrobiopterin + H2O (R04734, EC 4.2.1.96). Catalysed by 4a-hydroxytetrahydrobiopterin dehydratase: PCBD1 (116459033), PCBD2 (116471522).
  Dihydrobiopterin <=> Tetrahydrobiopterin. Dihydrobiopterin + NADH + H+ <=> Tetrahydrobiopterin + NAD+ (R01793, EC 1.5.1.34). Catalysed by dihydropteridine reductase: QDPR (116456591).
  Tetrahydrobiopterin => 4a-Hydroxytetrahydrobiopterin. L-Tyrosine + Tetrahydrobiopterin + Oxygen <=> 3,4-Dihydroxy-L-phenylalanine + 4a-Hydroxytetrahydrobiopterin (R07212, EC 1.14.16.2). Catalysed by tyrosine 3-monooxygenase: TH (116469148).
  Tetrahydrobiopterin => 4a-Hydroxytetrahydrobiopterin. L-Tryptophan + Tetrahydrobiopterin + Oxygen <=> 5-Hydroxy-L-tryptophan + 4a-Hydroxytetrahydrobiopterin (R07213, EC 1.14.16.4). Catalysed by tryptophan 5-monooxygenase: TPH1 (116476462), TPH2 (116479653).
  Dihydrobiopterin <=> Tetrahydrobiopterin. Dihydrobiopterin + NADPH + H+ <=> Tetrahydrobiopterin + NADP+ (R01794, EC 1.5.1.34). Catalysed by dihydropteridine reductase: QDPR.
  7,8-Dihydrobiopterin => Tetrahydrobiopterin. Tetrahydrobiopterin + NADP+ <=> 7,8-Dihydrobiopterin + NADPH + H+ (R11765, EC 1.5.1.3). Catalysed by dihydrofolate reductase: DHFR2.
  Sepiapterin => 7,8-Dihydrobiopterin. 7,8-Dihydrobiopterin + NADP+ <=> Sepiapterin + NADPH + H+ (R02975, EC 1.1.1.153, 1.1.1.184). Catalysed by sepiapterin reductase: SPR; carbonyl reductase 1: CBR1.
  6-Pyruvoyltetrahydropterin => 6-(1'-Hydroxy-2'-oxopropyl)-tetrahydropterin. 6-(1'-Hydroxy-2'-oxopropyl)-tetrahydropterin + NADP+ <=> 6-Pyruvoyltetrahydropterin + NADPH + H+ (R11763, EC 1.1.1.153, 1.1.1.213). Catalysed by sepiapterin reductase: SPR; aldo-keto reductase family 1 member C3: 116457717, AKR1C8 (116460197).
  6-(1'-Hydroxy-2'-oxopropyl)-tetrahydropterin => Tetrahydrobiopterin. Tetrahydrobiopterin + NADP+ <=> 6-(1'-Hydroxy-2'-oxopropyl)-tetrahydropterin + NADPH + H+ (R11764, EC 1.1.1.21). Catalysed by aldehyde reductase: AKR1B1, AKR1B10, 116814379, 116814380.
  Molybdoenzyme molybdenum cofactor => Thio-molybdenum cofactor. Molybdoenzyme molybdenum cofactor + L-Cysteine + Reduced acceptor + H+ <=> Thio-molybdenum cofactor + L-Alanine + H2O + Acceptor (R11583, EC 2.8.1.9). Catalysed by molybdenum cofactor sulfurtransferase: MOCOS (116468599).
  THF-polyglutamate <=> THF-polyglutamate. ATP + THF-polyglutamate(n) + L-Glutamate <=> ADP + Orthophosphate + THF-polyglutamate(n+1) (R04241, EC 6.3.2.17). Catalysed by folylpolyglutamate synthase: FPGS.
  THF-polyglutamate => Tetrahydrofolate. THF-polyglutamate + (n-1) H2O <=> Tetrahydrofolate + (n-1) L-Glutamate (R04242, EC 3.4.19.9). Catalysed by gamma-glutamyl hydrolase: GGH (116813249).

Compounds on the reference map, across all species:
GTP; Tetrahydrofolate; 5-Phospho-alpha-D-ribose 1-diphosphate; 4-Hydroxybenzoate; Chorismate; Glycolaldehyde; Dihydrobiopterin; Tetrahydrobiopterin; Dihydrofolate; Folate; 4-Aminobenzoate; Sepiapterin; Dihydropteroate; 5,6,7,8-Tetrahydromethanopterin; 6-(Hydroxymethyl)-7,8-dihydropterin; 2,5-Diamino-6-(5-phospho-D-ribosylamino)pyrimidin-4(3H)-one; Pyrimidodiazepine; 7,8-Dihydrobiopterin; THF-polyglutamate; 6-Pyruvoyltetrahydropterin; 6-Lactoyl-5,6,7,8-tetrahydropterin; 6-Hydroxymethyl-7,8-dihydropterin diphosphate; 7,8-Dihydroneopterin; 7,8-Dihydroneopterin 3'-triphosphate; Formamidopyrimidine nucleoside triphosphate; 2,5-Diaminopyrimidine nucleoside triphosphate; Molybdopterin; Dihydroneopterin phosphate; Neopterin; 7,8-Dihydromethanopterin; 2,5-Diamino-6-(5'-triphosphoryl-3',4'-trihydroxy-2'-oxopentyl)-amino-4-oxopyrimidine; Biopterin; THF-L-glutamate; 4-Amino-4-deoxychorismate; 4a-Hydroxytetrahydrobiopterin; 7-Cyano-7-carbaguanine; 7-Aminomethyl-7-carbaguanine; Molybdoenzyme molybdenum cofactor; Precursor Z; Tetrahydrosarcinapterin; Adenylated molybdopterin; Guanylyl molybdenum cofactor; 6-Carboxy-5,6,7,8-tetrahydropterin; 7-Carboxy-7-carbaguanine; L-threo-Tetrahydrobiopterin; 4-(beta-D-Ribofuranosyl)aniline 5'-phosphate; N-[(7,8-Dihydropterin-6-yl)methyl]-4-(beta-D-ribofuranosyl)aniline 5'-phosphate; 7,8-Dihydroneopterin 2'-phosphate; 7,8-Dihydroneopterin 2',3'-cyclic phosphate; 5,6,7,8-Tetrahydromonapterin; 7,8-Dihydromonapterin; 7,8-Dihydroxanthopterin; 7,8-Dihydromonapterin 3'-triphosphate; 4-(beta-D-Ribofuranosyl)phenol 5'-phosphate; (8S)-3',8-Cyclo-7,8-dihydroguanosine 5'-triphosphate; Cytidylyl molybdenum cofactor; Thio-molybdenum cofactor; 6-(1'-Hydroxy-2'-oxopropyl)-tetrahydropterin

Modules complete in this genome:
  Tetrahydrobiopterin biosynthesis, GTP => BH4 (M00842)
  Molybdenum cofactor biosynthesis, GTP => molybdenum cofactor (M00880)

Related pathways:
  Purine metabolism; Phenylalanine, tyrosine and tryptophan biosynthesis; One carbon pool by folate
